Target: Dctn2
Organism: Mus musculus (translated from human by orthology)
Evidence: text mining, prediction, high-throughput screens or automatic expansion of pathway diagrams; not curated as such by hand
Identifier: Q99KJ8
Protein name: Dynactin subunit 2

Text-mined or predicted regulation:
Transcription factors without a cited paper, each regulates transcription of Dctn2: Brca1, Zbtb33 [ENCODE-proximal]; Ets1 [PAZAR, DoRothEA confidence D]